Polypeptide chain elongation in Caulifigura coniformis

Class: Protein biosynthesis. Proteins placed by automatic annotation (unreviewed entries).

Other members. Genes: efp (Pan44_22870, A0A517SDR2)
